Phospholipid metabolism in Chromobacterium paludis

Class: Lipid metabolism. Proteins placed by automatic annotation (unreviewed entries).

Member: acyl phosphate:glycerol-3-phosphate acyltransferase (EC 2.3.1.275). Genes: plsY (FYK34_12910, A0A5C1DIC4)
  an acyl phosphate + sn-glycerol 3-phosphate = a 1-acyl-sn-glycero-3-phosphate + phosphate [RHEA:34075]
Member: phosphate acyltransferase (EC 2.3.1.274). Genes: plsX (FYK34_11510, A0A5C1DHG0)
  a fatty acyl-[ACP] + phosphate = an acyl phosphate + holo-[ACP] [RHEA:42292]
